Tetrahydrofolate biosynthesis in Granulicatella elegans ATCC 700633

Class: Cofactor biosynthesis. Proteins placed by automatic annotation (unreviewed entries).

Sub-pathway: 5,6,7,8-tetrahydrofolate from 7,8-dihydrofolate
Step 1 of 1: dihydrofolate reductase (EC 1.5.1.3). Genes: HMPREF0446_00198 (D0BJR3)
  (6S)-5,6,7,8-tetrahydrofolate + NADP(+) = 7,8-dihydrofolate + NADPH + H(+) [RHEA:15009]
